# Lysine degradation - Trichosurus vulpecula (common brushtail)
KEGG pathway tvp00310
Organism: Trichosurus vulpecula (common brushtail) (Eukaryotes > Animals > Mammals > other Metatheria)
Projected from a reference pathway through KEGG orthologs, so not all of it need apply to this organism.
Class: Metabolism > Amino acid metabolism

Lysine degradation, lysine => saccharopine => acetoacetyl-CoA (module M00032, complete in this genome):
1. L-Lysine => N6-(L-1,3-Dicarboxypropyl)-L-lysine. N6-(L-1,3-Dicarboxypropyl)-L-lysine + NADP+ + H2O <=> L-Lysine + 2-Oxoglutarate + NADPH + H+ (R00716, EC 1.5.1.8). Catalysed by alpha-aminoadipic semialdehyde synthase: AASS (118850600).
2. N6-(L-1,3-Dicarboxypropyl)-L-lysine <=> L-2-Aminoadipate 6-semialdehyde. N6-(L-1,3-Dicarboxypropyl)-L-lysine + NAD+ + H2O <=> L-Glutamate + L-2-Aminoadipate 6-semialdehyde + NADH + H+ (R02313, EC 1.5.1.9). Catalysed by alpha-aminoadipic semialdehyde synthase: AASS.
3. L-2-Aminoadipate 6-semialdehyde => L-2-Aminoadipate. L-2-Aminoadipate 6-semialdehyde + NAD+ + H2O <=> L-2-Aminoadipate + NADH + H+ (R03102, EC 1.2.1.31). Catalysed by aldehyde dehydrogenase family 7 member A1: ALDH7A1 (118828411). Alternatively: L-2-Aminoadipate 6-semialdehyde + NADP+ + H2O <=> L-2-Aminoadipate + NADPH + H+ (R03103, EC 1.2.1.31). Catalysed by aldehyde dehydrogenase family 7 member A1: ALDH7A1.
4. L-2-Aminoadipate <=> 2-Oxoadipate. L-2-Aminoadipate + 2-Oxoglutarate <=> 2-Oxoadipate + L-Glutamate (R01939, EC 2.6.1.39). Catalysed by kynurenine/2-aminoadipate aminotransferase: AADAT (118853025).
5. 2-Oxoadipate + Enzyme N6-(lipoyl)lysine => [Dihydrolipoyllysine-residue succinyltransferase] S-glutaryldihydrolipoyllysine. 2-Oxoadipate + Enzyme N6-(lipoyl)lysine <=> [Dihydrolipoyllysine-residue succinyltransferase] S-glutaryldihydrolipoyllysine + CO2 (R01940, EC 1.2.4.-). Catalysed by 2-oxoadipate dehydrogenase E1 component: DHTKD1 (118851996). Alternatively: 2-Oxoadipate + Thiamin diphosphate <=> 4-Carboxy-1-hydroxybutyryl-ThPP + CO2 (R13166, EC 1.2.4.-). Catalysed by 2-oxoadipate dehydrogenase E1 component: DHTKD1. Then: 4-Carboxy-1-hydroxybutyryl-ThPP + Enzyme N6-(lipoyl)lysine <=> [Dihydrolipoyllysine-residue succinyltransferase] S-glutaryldihydrolipoyllysine + Thiamin diphosphate (R13167, EC 1.2.4.-). Catalysed by 2-oxoadipate dehydrogenase E1 component: DHTKD1.
6. [Dihydrolipoyllysine-residue succinyltransferase] S-glutaryldihydrolipoyllysine => Glutaryl-CoA. Glutaryl-CoA + Enzyme N6-(dihydrolipoyl)lysine <=> CoA + [Dihydrolipoyllysine-residue succinyltransferase] S-glutaryldihydrolipoyllysine (R02571, EC 2.3.1.61). Catalysed by 2-oxoglutarate dehydrogenase E2 component (dihydrolipoamide succinyltransferase): DLST (118828590).
Alternative to steps 5-6: 2-Oxoadipate => Glutaryl-CoA. 2-Oxoadipate + CoA + NAD+ <=> Glutaryl-CoA + CO2 + NADH + H+ (R01933, EC 1.2.1.-). Catalysed by dihydrolipoyl dehydrogenase: DLD (118850597); 2-oxoglutarate dehydrogenase E2 component (dihydrolipoamide succinyltransferase): DLST; 2-oxoadipate dehydrogenase E1 component: DHTKD1.
7. New starting compound: Enzyme N6-(dihydrolipoyl)lysine => Enzyme N6-(lipoyl)lysine. Enzyme N6-(dihydrolipoyl)lysine + NAD+ <=> Enzyme N6-(lipoyl)lysine + NADH + H+ (R07618, EC 1.8.1.4). Catalysed by dihydrolipoyl dehydrogenase: DLD.
8. From the product of step 6: Glutaryl-CoA => Crotonoyl-CoA. Glutaryl-CoA + Electron-transferring flavoprotein <=> Crotonoyl-CoA + Reduced electron-transferring flavoprotein + CO2 (R02488, EC 1.3.8.6). Catalysed by glutaryl-CoA dehydrogenase: GCDH (118833691).
9. Crotonoyl-CoA => (S)-3-Hydroxybutanoyl-CoA. (S)-3-Hydroxybutanoyl-CoA <=> Crotonoyl-CoA + H2O (R03026, EC 4.2.1.17). Catalysed by enoyl-CoA hydratase: ECHS1 (118828108); enoyl-CoA hydratase / 3-hydroxyacyl-CoA dehydrogenase / 3,2-trans-enoyl-CoA isomerase: 118856415, 118856582; enoyl-CoA hydratase / long-chain 3-hydroxyacyl-CoA dehydrogenase: HADHA (118841880).
10. (S)-3-Hydroxybutanoyl-CoA <=> Acetoacetyl-CoA. (S)-3-Hydroxybutanoyl-CoA + NAD+ <=> Acetoacetyl-CoA + NADH + H+ (R01975, EC 1.1.1.35). Catalysed by 3-hydroxyacyl-CoA dehydrogenase: HADH (118853289); enoyl-CoA hydratase / 3-hydroxyacyl-CoA dehydrogenase / 3,2-trans-enoyl-CoA isomerase: 118856415, 118856582.

Further reactions:
Acetoacetyl-CoA => Acetyl-CoA. 2 Acetyl-CoA <=> CoA + Acetoacetyl-CoA (R00238, EC 2.3.1.9). Catalysed by acetyl-CoA C-acetyltransferase: ACAT1 (118838087), ACAT2 (118856274).
L-Pipecolate => (S)-2,3,4,5-Tetrahydropyridine-2-carboxylate. L-Pipecolate + Oxygen <=> (S)-2,3,4,5-Tetrahydropyridine-2-carboxylate + Hydrogen peroxide (R02204, EC 1.5.3.7). Catalysed by sarcosine oxidase / L-pipecolate oxidase: PIPOX (118856655).
Protein lysine => Procollagen 5-hydroxy-L-lysine. Protein lysine + 2-Oxoglutarate + Oxygen <=> Procollagen 5-hydroxy-L-lysine + Succinate + CO2 (R03376, EC 1.14.11.4). Catalysed by procollagen-lysine,2-oxoglutarate 5-dioxygenase 1: PLOD1 (118838600); procollagen-lysine,2-oxoglutarate 5-dioxygenase 2: PLOD2 (118847501); lysyl hydroxylase/galactosyltransferase/glucosyltransferase: PLOD3 (118855912).
Procollagen 5-hydroxy-L-lysine => 5-(D-Galactosyloxy)-L-lysine-procollagen. UDP-alpha-D-galactose + Procollagen 5-hydroxy-L-lysine <=> UDP + 5-(D-Galactosyloxy)-L-lysine-procollagen (R03380, EC 2.4.1.50). Catalysed by collagen beta-1,O-galactosyltransferase: COLGALT2 (118847800), 118857274, COLGALT1 (118858633); lysyl hydroxylase/galactosyltransferase/glucosyltransferase: PLOD3.
L-Hydroxylysine => 5-Phosphooxy-L-lysine. GTP + L-Hydroxylysine <=> GDP + 5-Phosphooxy-L-lysine (R03378, EC 2.7.1.81). Catalysed by hydroxylysine kinase: HYKK (118829107).
5-Phosphooxy-L-lysine => L-2-Aminoadipate 6-semialdehyde. 5-Phosphooxy-L-lysine + H2O <=> L-2-Aminoadipate 6-semialdehyde + Ammonia + Orthophosphate (R10270, EC 4.2.3.134). Catalysed by 5-phosphonooxy-L-lysine phospho-lyase: PHYKPL (118844220).
Protein lysine => Protein N6-methyl-L-lysine. Protein lysine + S-Adenosyl-L-methionine <=> Protein N6-methyl-L-lysine + S-Adenosyl-L-homocysteine (R03875, EC 2.1.1.354, 2.1.1.355, 2.1.1.356, 2.1.1.357, 2.1.1.359, 2.1.1.360, 2.1.1.361, 2.1.1.364, 2.1.1.367, 2.1.1.370, 2.1.1.371, 2.1.1.60). Catalysed by [histone H3]-lysine9 N-methyltransferase (ecotropic virus integration site 1 protein): MECOM (118848787); [histone H3]-lysine4 N-trimethyltransferase ASH1L: ASH1L (118846368); [histone H3]-lysine4 N-trimethyltransferase MLL1: KMT2A (118837971); [histone H3]-lysine4 N-trimethyltransferase MLL3: KMT2C (118849973); [histone H3]-lysine4 N-trimethyltransferase MLL5: KMT2E (118849930); [histone H3]-lysine9 N-trimethyltransferase SUV39H: 118849002, SUV39H2 (118849646); [histone H3]-lysine9 N-trimethyltransferase EHMT: EHMT1 (118841806), EHMT2 (118857285); [histone H3]-lysine4 N-trimethyltransferase SETD1: SETD1A (118833707), SETD1B (118855752); [histone H3]-lysine36 N-trimethyltransferase: SETD2 (118830679); [histone H3]-lysine36 N-dimethyltransferase NSD2: NSD2 (118853118); [histone H3]-lysine4 N-dimethyltransferase / [histone H3]-lysine27 N-dimethyltransferase: NSD3 (118841546); [histone H3]-lysine4/36 N-trimethyltransferase SMYD: SMYD1 (118843488), SMYD2 (118848643), SMYD3 (118849194); [histone H3]-lysine79 N-trimethyltransferase: DOT1L (118858957); [histone H4]-lysine20 N-methyltransferase SETD8: 118833026, KMT5A (118851423); [histone H3]-lysine27 N-trimethyltransferase EZH2: EZH2 (118850799); [histone H3]-lysine4 N-methyltransferase: SETD7 (118853003); [histone H3]-lysine9 N-trimethyltransferase PRDM2: PRDM2 (118839608); [histone H3]-lysine36 N-dimethyltransferase SETMAR: 118831589; [histone H3]-lysine4 N-trimethyltransferase MLL4: 118836691, KMT2B (118839019); [histone H3]-lysine36 N-dimethyltransferase NSD1: NSD1 (118843234); [histone H3]-lysine27 N-trimethyltransferase EZH1: EZH1 (118847438); [histone H3]-lysine9 N-trimethyltransferase SETDB2: SETDB2 (118836692); calmodulin-lysine N-methyltransferase: CAMKMT (118842584); [histone H4]-lysine20 N-methyltransferase PRDM6: PRDM6 (118828010).
Protein N6-methyl-L-lysine => Protein N6,N6-dimethyl-L-lysine. S-Adenosyl-L-methionine + Protein N6-methyl-L-lysine <=> S-Adenosyl-L-homocysteine + Protein N6,N6-dimethyl-L-lysine (R04866, EC 2.1.1.354, 2.1.1.355, 2.1.1.356, 2.1.1.357, 2.1.1.359, 2.1.1.360, 2.1.1.362, 2.1.1.370, 2.1.1.371, 2.1.1.60). Catalysed by [histone H3]-lysine4 N-trimethyltransferase ASH1L: ASH1L; [histone H3]-lysine4 N-trimethyltransferase MLL1: KMT2A; [histone H3]-lysine4 N-trimethyltransferase MLL3: KMT2C; [histone H3]-lysine4 N-trimethyltransferase MLL5: KMT2E; [histone H3]-lysine9 N-trimethyltransferase SUV39H: 118849002, SUV39H2; [histone H3]-lysine9 N-trimethyltransferase EHMT: EHMT1, EHMT2; [histone H3]-lysine4 N-trimethyltransferase SETD1: SETD1A, SETD1B; [histone H3]-lysine36 N-trimethyltransferase: SETD2; [histone H3]-lysine36 N-dimethyltransferase NSD2: NSD2; [histone H3]-lysine4 N-dimethyltransferase / [histone H3]-lysine27 N-dimethyltransferase: NSD3; [histone H3]-lysine4/36 N-trimethyltransferase SMYD: SMYD1, SMYD2, SMYD3; [histone H3]-lysine79 N-trimethyltransferase: DOT1L; [histone H4]-N-methyl-L-lysine20 N-methyltransferase: KMT5C (118838393), KMT5B (118853429); [histone H3]-lysine27 N-trimethyltransferase EZH2: EZH2; [histone H3]-lysine9 N-trimethyltransferase PRDM2: PRDM2; [histone H3]-lysine36 N-dimethyltransferase SETMAR: 118831589; [histone H3]-lysine4 N-trimethyltransferase MLL4: 118836691, KMT2B; [histone H3]-lysine36 N-dimethyltransferase NSD1: NSD1; [histone H3]-lysine27 N-trimethyltransferase EZH1: EZH1; [histone H3]-lysine9 N-trimethyltransferase SETDB2: SETDB2; calmodulin-lysine N-methyltransferase: CAMKMT.
Protein N6,N6-dimethyl-L-lysine => Protein N6,N6,N6-trimethyl-L-lysine. S-Adenosyl-L-methionine + Protein N6,N6-dimethyl-L-lysine <=> S-Adenosyl-L-homocysteine + Protein N6,N6,N6-trimethyl-L-lysine (R04867, EC 2.1.1.354, 2.1.1.355, 2.1.1.356, 2.1.1.359, 2.1.1.360, 2.1.1.366, 2.1.1.60). Catalysed by [histone H3]-lysine4 N-trimethyltransferase ASH1L: ASH1L; [histone H3]-lysine4 N-trimethyltransferase MLL1: KMT2A; [histone H3]-lysine4 N-trimethyltransferase MLL3: KMT2C; [histone H3]-lysine4 N-trimethyltransferase MLL5: KMT2E; [histone H3]-lysine9 N-trimethyltransferase SUV39H: 118849002, SUV39H2; [histone H3]-lysine9 N-trimethyltransferase EHMT: EHMT1, EHMT2; [histone H3]-N6,N6-dimethyl-lysine9 N-methyltransferase: SETDB1 (118856139); [histone H3]-lysine4 N-trimethyltransferase SETD1: SETD1A, SETD1B; [histone H3]-lysine36 N-trimethyltransferase: SETD2; [histone H3]-lysine36 N-dimethyltransferase NSD2: NSD2; [histone H3]-lysine4 N-dimethyltransferase / [histone H3]-lysine27 N-dimethyltransferase: NSD3; [histone H3]-lysine4/36 N-trimethyltransferase SMYD: SMYD1, SMYD2, SMYD3; [histone H3]-lysine79 N-trimethyltransferase: DOT1L; [histone H3]-lysine27 N-trimethyltransferase EZH2: EZH2; [histone H3]-lysine9 N-trimethyltransferase PRDM2: PRDM2; [histone H3]-lysine4 N-trimethyltransferase MLL4: 118836691, KMT2B; [histone H3]-lysine36 N-dimethyltransferase NSD1: NSD1; [histone H3]-lysine27 N-trimethyltransferase EZH1: EZH1; [histone H3]-lysine9 N-trimethyltransferase SETDB2: SETDB2; calmodulin-lysine N-methyltransferase: CAMKMT.
N6,N6,N6-Trimethyl-L-lysine => (3S)-3-Hydroxy-N6,N6,N6-trimethyl-L-lysine. N6,N6,N6-Trimethyl-L-lysine + 2-Oxoglutarate + Oxygen <=> (3S)-3-Hydroxy-N6,N6,N6-trimethyl-L-lysine + Succinate + CO2 (R03451, EC 1.14.11.8). Catalysed by trimethyllysine dioxygenase: TMLHE (118833136).
4-Trimethylammoniobutanal => 4-Trimethylammoniobutanoate. 4-Trimethylammoniobutanal + NAD+ + H2O <=> 4-Trimethylammoniobutanoate + NADH + H+ (R03283, EC 1.2.1.3, 1.2.1.47). Catalysed by aldehyde dehydrogenase (NAD+): ALDH1B1 (118828437), ALDH16A1 (118839448), ALDH2 (118848541), ALDH3A2 (118856342); aldehyde dehydrogenase family 9 member A1: ALDH9A1 (118846363); aldehyde dehydrogenase family 7 member A1: ALDH7A1.
4-Trimethylammoniobutanoate => Carnitine. 4-Trimethylammoniobutanoate + 2-Oxoglutarate + Oxygen <=> Carnitine + Succinate + CO2 (R02397, EC 1.14.11.1). Catalysed by gamma-butyrobetaine dioxygenase: BBOX1 (118853542).

Modules complete in this genome:
Lysine degradation, lysine => saccharopine => acetoacetyl-CoA (M00032)
